Thiamine diphosphate biosynthesis in Dickeya poaceiphila

Class: Cofactor biosynthesis. Proteins placed by automatic annotation (unreviewed entries).

Sub-pathway: thiamine phosphate from 4-amino-2-methyl-5-diphosphomethylpyrimidine and 4-methyl-5-(2-phosphoethyl)-thiazole
Step 1 of 1: thiamine phosphate synthase (EC 2.5.1.3). Genes: thiE (Dpoa569_0000235, A0A5B8I0T2)
  2-[(2R,5Z)-2-carboxy-4-methylthiazol-5(2H)-ylidene]ethyl phosphate + 4-amino-2-methyl-5-(diphosphooxymethyl)pyrimidine + 2 H(+) = thiamine phosphate + CO2 + diphosphate [RHEA:47844]
  4-methyl-5-(2-phosphooxyethyl)-thiazole + 4-amino-2-methyl-5-(diphosphooxymethyl)pyrimidine + H(+) = thiamine phosphate + diphosphate [RHEA:22328]
  2-(2-carboxy-4-methylthiazol-5-yl)ethyl phosphate + 4-amino-2-methyl-5-(diphosphooxymethyl)pyrimidine + 2 H(+) = thiamine phosphate + CO2 + diphosphate [RHEA:47848]

Sub-pathway: thiamine phosphate from thiamine
Step 1 of 1: thiamine kinase (EC 2.7.1.89). Genes: thiK (Dpoa569_0001532, A0A5B8I3P5)
  thiamine + ATP = thiamine phosphate + ADP + H(+) [RHEA:12012]

Sub-pathway: thiamine diphosphate from thiamine phosphate
Step 1 of 1: thiamine-phosphate kinase (EC 2.7.4.16). Genes: thiL (Dpoa569_0002742, A0A5B8IFZ5)
  thiamine phosphate + ATP = thiamine diphosphate + ADP [RHEA:15913]

Not placed at a step:
Member: tRNA uracil 4-sulfurtransferase (EC 2.8.1.4). Genes: thiI (Dpoa569_0002737, A0A5B8HNJ5)
  [ThiI sulfur-carrier protein]-S-sulfanyl-L-cysteine + a uridine in tRNA + 2 reduced [2Fe-2S]-[ferredoxin] + ATP + H(+) = [ThiI sulfur-carrier protein]-L-cysteine + a 4-thiouridine in tRNA + 2 oxidized [2Fe-2S]-[ferredoxin] + AMP + diphosphate [RHEA:24176]
  [ThiS sulfur-carrier protein]-C-terminal Gly-Gly-AMP + S-sulfanyl-L-cysteinyl-[cysteine desulfurase] + AH2 = [ThiS sulfur-carrier protein]-C-terminal-Gly-aminoethanethioate + L-cysteinyl-[cysteine desulfurase] + A + AMP + 2 H(+) [RHEA:43340]
Member: phosphomethylpyrimidine synthase (EC 4.1.99.17). Genes: thiC (Dpoa569_0000236, A0A5B8HE85)
  5-amino-1-(5-phospho-beta-D-ribosyl)imidazole + S-adenosyl-L-methionine = 4-amino-2-methyl-5-(phosphooxymethyl)pyrimidine + CO + 5'-deoxyadenosine + formate + L-methionine + 3 H(+) [RHEA:24840]
Member: thiazole synthase (EC 2.8.1.10). Genes: thiG (Dpoa569_0000232, A0A5B8I0Z2)
  [ThiS sulfur-carrier protein]-C-terminal-Gly-aminoethanethioate + 2-iminoacetate + 1-deoxy-D-xylulose 5-phosphate = [ThiS sulfur-carrier protein]-C-terminal Gly-Gly + 2-[(2R,5Z)-2-carboxy-4-methylthiazol-5(2H)-ylidene]ethyl phosphate + 2 H2O + H(+) [RHEA:26297]
Other members. Genes: thiD (Dpoa569_0000971, A0A5B8HIF4)
